Siroheme biosynthesis in Halarchaeum grantii

Class: Porphyrin-containing compound metabolism. Proteins placed by automatic annotation (unreviewed entries).

Sub-pathway: sirohydrochlorin from precorrin-2
Step 1 of 1: precorrin-2 dehydrogenase (EC 1.3.1.76). Genes: GCM10009037_06440 (A0A830ESN4)
  precorrin-2 + NAD(+) = sirohydrochlorin + NADH + 2 H(+) [RHEA:15613]
